MapMan bin: Protein translocation > endoplasmic reticulum > GET post-translational insertion system
Species: Solanum lycopersicum
Database: MapMan bin assignment (PLAZA 5.0)
Identifier: 23.3.2
Parent bin: Protein translocation > endoplasmic reticulum
Child terms with annotated genes: Protein translocation > endoplasmic reticulum > GET post-translational insertion system > component GET3 (3); Protein translocation > endoplasmic reticulum > GET post-translational insertion system > component GET1 (2); Protein translocation > endoplasmic reticulum > GET post-translational insertion system > GET4-GET5 scaffold subcomplex (3)

Protein translocation > endoplasmic reticulum > GET post-translational insertion system > component GET3 (3):
- LOC101266070 (ATPase GET3A)
- Solyc05g050490.4
- LOC101249310 (ATPase GET3A)

Protein translocation > endoplasmic reticulum > GET post-translational insertion system > component GET1 (2):
- LOC101252673 (protein GET1-like)
- LOC101256829 (protein GET1)

Protein translocation > endoplasmic reticulum > GET post-translational insertion system > GET4-GET5 scaffold subcomplex (3):
LOC101245907 LOC101255862 LOC101262234
